AMP biosynthesis via de novo pathway in Streptomyces lavendulae subsp. lavendulae

Class: Purine metabolism. Proteins placed by automatic annotation (unreviewed entries).

Sub-pathway: AMP from IMP
Step 1 of 2: adenylosuccinate synthase (EC 6.3.4.4). Genes: purA (SLAV_20385, A0A2K8PIH1)
  IMP + L-aspartate + GTP = N(6)-(1,2-dicarboxyethyl)-AMP + GDP + phosphate + 2 H(+) [RHEA:15753]
Step 2 of 2: adenylosuccinate lyase (EC 4.3.2.2). Genes: purB (SLAV_31210, A0A2K8PMS9)
  (2S)-2-[5-amino-1-(5-phospho-beta-D-ribosyl)imidazole-4-carboxamido]succinate = 5-amino-1-(5-phospho-beta-D-ribosyl)imidazole-4-carboxamide + fumarate [RHEA:23920]
  N(6)-(1,2-dicarboxyethyl)-AMP = fumarate + AMP [RHEA:16853]
